Pathway: Glycerophospholipid metabolism - Variovorax paradoxus B4
KEGG pathway vpd00564
Organism: Variovorax paradoxus B4 (Prokaryotes > Bacteria > Betaproteobacteria > Variovorax)
Derived from the reference map by orthology, which does not show that the pathway is active here.
Class: Metabolism > Lipid metabolism

Phosphatidylethanolamine (PE) biosynthesis, PA => PS => PE (module M00093, complete in this genome)
(1) Phosphatidate => CDP-diacylglycerol. CTP + Phosphatidate <=> Diphosphate + CDP-diacylglycerol (R01799, EC 2.7.7.41). Catalysed by phosphatidate cytidylyltransferase: VAPA_1c09830, VAPA_1c29480, VAPA_1c48070.
(2) CDP-diacylglycerol => Phosphatidylserine. CDP-diacylglycerol + L-Serine <=> CMP + Phosphatidylserine (R01800, EC 2.7.8.8). Catalysed by CDP-diacylglycerol---serine O-phosphatidyltransferase: pssA (VAPA_1c25110), VAPA_1c33380.
(3) Phosphatidylserine => Phosphatidylethanolamine. Phosphatidylserine <=> Phosphatidylethanolamine + CO2 (R02055, EC 4.1.1.65). Catalysed by phosphatidylserine decarboxylase: psd (VAPA_1c18050).

Further reactions
- 1,2-Diacyl-sn-glycerol => Phosphatidate. ATP + 1,2-Diacyl-sn-glycerol <=> ADP + Phosphatidate (R02240, EC 2.7.1.107). Catalysed by diacylglycerol kinase (ATP): dgkA (VAPA_1c25020).
- Phosphatidylcholine => Choline phosphate + 1,2-Diacyl-sn-glycerol. Phosphatidylcholine + H2O <=> 1,2-Diacyl-sn-glycerol + Choline phosphate (R01312, EC 3.1.4.3). Catalysed by phospholipase C: VAPA_1c09440, VAPA_1c11210, VAPA_1c11220, VAPA_1c32160.
- Phosphatidylcholine => 1-Acyl-sn-glycero-3-phosphocholine. Phosphatidylcholine + H2O <=> 1-Acyl-sn-glycero-3-phosphocholine + Fatty acid (R01315, EC 3.1.1.4). Catalysed by phospholipase A1/A2: VAPA_1c07750.
- Phosphatidylcholine => 2-Acyl-sn-glycero-3-phosphocholine. Phosphatidylcholine + H2O <=> 2-Acyl-sn-glycero-3-phosphocholine + Fatty acid (R01316, EC 3.1.1.32). Catalysed by phospholipase A1/A2: VAPA_1c07750.
- sn-Glycero-3-phosphocholine => sn-Glycerol 3-phosphate + Choline. sn-Glycero-3-phosphocholine + H2O <=> Choline + sn-Glycerol 3-phosphate (R01030, EC 3.1.4.46). Catalysed by glycerophosphoryl diester phosphodiesterase: VAPA_1c03980, VAPA_1c37950, VAPA_1c41500, ugpQ (VAPA_1c42930).
- sn-Glycerol 3-phosphate <=> Glycerone phosphate. sn-Glycerol 3-phosphate + NAD+ <=> Glycerone phosphate + NADH + H+ (R00842, EC 1.1.1.94). Catalysed by glycerol-3-phosphate dehydrogenase (NAD(P)+): gpsA (VAPA_1c42540).
- 1-Acyl-sn-glycerol 3-phosphate => Phosphatidate. Phosphatidate + CoA <=> 1-Acyl-sn-glycerol 3-phosphate + Acyl-CoA (R02241, EC 2.3.1.51). Catalysed by 1-acyl-sn-glycerol-3-phosphate acyltransferase: VAPA_1c47530, VAPA_1c48950.
- Glycerone phosphate => sn-Glycerol 1-phosphate. sn-Glycerol 1-phosphate + NAD+ <=> Glycerone phosphate + NADH + H+ (R05679, EC 1.1.1.261). Catalysed by glycerol-1-phosphate dehydrogenase [NAD(P)+]: VAPA_1c41540.
- Glycerone phosphate => sn-Glycerol 1-phosphate. sn-Glycerol 1-phosphate + NADP+ <=> Glycerone phosphate + NADPH + H+ (R05680, EC 1.1.1.261). Catalysed by glycerol-1-phosphate dehydrogenase [NAD(P)+]: VAPA_1c41540.
- sn-Glycerol 3-phosphate <=> Glycerone phosphate. sn-Glycerol 3-phosphate + NADP+ <=> Glycerone phosphate + NADPH + H+ (R00844, EC 1.1.1.94). Catalysed by glycerol-3-phosphate dehydrogenase (NAD(P)+): gpsA.
- sn-Glycerol 3-phosphate <=> Glycerone phosphate. sn-Glycerol 3-phosphate + FAD <=> Glycerone phosphate + FADH2 (R00848, EC 1.1.5.3). Catalysed by glycerol-3-phosphate dehydrogenase: VAPA_1c04530, glpD (VAPA_1c34920).
- sn-Glycerol 3-phosphate => 1-Acyl-sn-glycerol 3-phosphate. Acyl phosphate + sn-Glycerol 3-phosphate <=> 1-Acyl-sn-glycerol 3-phosphate + Orthophosphate (R12241, EC 2.3.1.275). Catalysed by acyl phosphate:glycerol-3-phosphate acyltransferase: VAPA_1c39020.
- Phosphatidylserine => 2-Acyl-sn-glycero-3-phosphoserine. Phosphatidylserine + H2O <=> 2-Acyl-sn-glycero-3-phosphoserine + Fatty acid (R04034, EC 3.1.1.32). Catalysed by phospholipase A1/A2: VAPA_1c07750.
- Phosphatidylethanolamine => Ethanolamine phosphate + 1,2-Diacyl-sn-glycerol. Phosphatidylethanolamine + H2O <=> 1,2-Diacyl-sn-glycerol + Ethanolamine phosphate (R02052, EC 3.1.4.3). Catalysed by phospholipase C: VAPA_1c09440, VAPA_1c11210, VAPA_1c11220, VAPA_1c32160.
- Ethanolamine <=> Acetaldehyde. Ethanolamine <=> Acetaldehyde + Ammonia (R00749, EC 4.3.1.7). Catalysed by ethanolamine ammonia-lyase large subunit: eutB (VAPA_1c33850); ethanolamine ammonia-lyase small subunit: eutC (VAPA_1c33860).
- Phosphatidylethanolamine => 1-Acyl-sn-glycero-3-phosphoethanolamine. Phosphatidylethanolamine + H2O <=> 1-Acyl-sn-glycero-3-phosphoethanolamine + Fatty acid (R02053, EC 3.1.1.4). Catalysed by phospholipase A1/A2: VAPA_1c07750.
- sn-Glycero-3-phosphoethanolamine => Ethanolamine + sn-Glycerol 3-phosphate. sn-Glycero-3-phosphoethanolamine + H2O <=> Ethanolamine + sn-Glycerol 3-phosphate (R01470, EC 3.1.4.46). Catalysed by glycerophosphoryl diester phosphodiesterase: VAPA_1c03980, VAPA_1c37950, VAPA_1c41500, ugpQ.
- Phosphatidylethanolamine => 2-Acyl-sn-glycero-3-phosphoethanolamine. Phosphatidylethanolamine + H2O <=> 2-Acyl-sn-glycero-3-phosphoethanolamine + Fatty acid (R02054, EC 3.1.1.32). Catalysed by phospholipase A1/A2: VAPA_1c07750.
- CDP-diacylglycerol => Phosphatidylglycerophosphate. CDP-diacylglycerol + sn-Glycerol 3-phosphate <=> CMP + Phosphatidylglycerophosphate (R01801, EC 2.7.8.5). Catalysed by CDP-diacylglycerol---glycerol-3-phosphate 3-phosphatidyltransferase: pgsA (VAPA_1c18690).
- Phosphatidylglycerophosphate => Phosphatidylglycerol. Phosphatidylglycerophosphate + H2O <=> Phosphatidylglycerol + Orthophosphate (R02029, EC 3.1.3.27). Catalysed by phosphatidylglycerophosphatase A: VAPA_1c05650.
- Phosphatidylglycerol => 1,2-Diacyl-sn-glycerol + 1,2-Diacyl-sn-glycerol. Phosphatidylglycerol + H2O <=> 1,2-Diacyl-sn-glycerol + sn-Glycerol 3-phosphate (R02027, EC 3.1.4.3). Catalysed by phospholipase C: VAPA_1c09440, VAPA_1c11210, VAPA_1c11220, VAPA_1c32160.
- Phosphatidylglycerol => Cardiolipin. 2 Phosphatidylglycerol <=> Cardiolipin + Glycerol (R07390, EC 2.7.8.-). Catalysed by cardiolipin synthase A/B: VAPA_1c00120, VAPA_1c18300, VAPA_1c29000.
- Phosphatidylglycerol => Cardiolipin. Phosphatidylglycerol + Phosphatidylethanolamine <=> Cardiolipin + Ethanolamine (R11062, EC 2.7.8.-). Catalysed by cardiolipin synthase C: VAPA_1c01650, VAPA_1c05470, VAPA_1c11760, VAPA_1c21350, VAPA_1c24850, VAPA_1c49380, VAPA_2c10930.

Modules complete in this genome
- Phosphatidylethanolamine (PE) biosynthesis, PA => PS => PE (M00093)
